Galactose metabolism in Geodermatophilus nigrescens DSM 45408
Subsystem of EMBL GEMs Geodermatophilus nigrescens DSM 45408, a genome-scale metabolic model of Geodermatophilus nigrescens DSM 45408. It holds 3 reactions and 1 gene.
The model file names no subsystems; reactions are grouped by the subsystem or pathway that their identifiers have in BiGG, VMH, KEGG or MetaCyc, so a group may be only a fragment of its pathway.

1. Galactose 1 phosphate uridylyltransferase, EC 2.7.7.64
   Alpha-D-Galactose 1-phosphate + H+ + UTP <=> Diphosphate + UDPgalactose  (cytosol)
   Genes: WP_073422015.1

2. Beta-glucuronidase (tryptophanyl)
   H2O + Tryptophanyl-beta-D-glucuronide => D-Glucuronate + H+ + L-Tryptophan  (cytosol)

3. Glucuronosyltransferase (tryptophanyl)
   L-Tryptophan + UDP-D-glucuronate <=> UDP + Tryptophanyl-beta-D-glucuronide  (cytosol)